N-acetylmuramate degradation in Levilactobacillus suantsaiihabitans

Class: Amino-sugar metabolism. Proteins placed by automatic annotation (unreviewed entries).

Member: N-acetylmuramic acid 6-phosphate etherase (EC 4.2.1.126). Genes: murQ (EGT51_10800, A0A4Z0J954)
  N-acetyl-D-muramate 6-phosphate + H2O = N-acetyl-D-glucosamine 6-phosphate + (R)-lactate [RHEA:26410]
